Organism: Gallus gallus

Inferred computationally, by protein orthology, from the curated human pathway; names of forms and residue numbers follow that pathway's proteins.

Steps (the source gives no order):

Step 1: PKG1 phosphorylates IRAG:IP3R1 inhibiting IP3-stimulated Ca2+ release
Equation: IRAG:ITPR1 → Phosphorylated IRAG:IP3 receptor type 1
Location: platelet dense tubular network membrane
Enzyme or catalyst: cGKs [cytosol], cGMP-dependent protein kinase activity (EC 2.7.11.12)
Where:
  IRAG:ITPR1 = complex of ITPR1, IRAG1
  Phosphorylated IRAG:IP3 receptor type 1 = complex of phospho-IRAG1, ITPR1
  phospho-IRAG1: with O-phospho-L-serine at 676, O-phospho-L-serine at 689
  cGKs = any of PRKG1-1, PRKG2
References, PMID: 16990611

Step 2: cGMP is degraded by PDEs
Equation: cGMP → GMP
Location: cytosol
Enzyme or catalyst: cGMP phosphodiesterases, 3',5'-cyclic-GMP phosphodiesterase activity (EC 3.1.4.35)
Where:
  cGMP = 3',5'-cyclic GMP(1-)
  GMP = guanosine 5'-monophosphate(2-)
  cGMP phosphodiesterases = any of Phosphodiesterases, cyclic GMP-selective, Phosphodiesterases, dual (cAMP, cGMP) activity
  Phosphodiesterases, cyclic GMP-selective = any of PDE5A, PDE9A
  Phosphodiesterases, dual (cAMP, cGMP) activity = any of PDE1A, PDE1B, PDE10A, PDE11A
References, PMID: 8557689, 17307970

Members (10): IRAG1, ITPR1, PDE10A, PDE11A, PDE1A, PDE1B, PDE5, PDE9A, PRKG1, PRKG2

Name of the pathway: cGMP effects
Reactome R-GGA-418457

Parent pathway: Nitric oxide stimulates guanylate cyclase

References, PMID: 10605732, 2154470, 14597579, 12526795, 11522789, 10318772, 7913615, 9722588, 2545495